Target: A6K5P3
Organism: Rattus norvegicus (translated from human by orthology)
Evidence: text mining, prediction, high-throughput screens or automatic expansion of pathway diagrams; not curated as such by hand
Identifier: A6K5P3

Text-mined or predicted regulation:
Transcription factors without a cited paper, each regulates transcription of A6K5P3: A0A8I5ZMQ8, A6IHU9, Egr1, Ets1, Foxa1, Hnf4a, Tal1, Tfap2c [PAZAR, DoRothEA confidence D]